AMP biosynthesis via de novo pathway in Methanobrevibacter olleyae

Class: Purine metabolism. Proteins placed by automatic annotation (unreviewed entries).

Sub-pathway: AMP from IMP
Step 1 of 2: adenylosuccinate synthase (EC 6.3.4.4). Genes: purA (YLM1_0506, A0A126QY29)
  IMP + L-aspartate + GTP = N(6)-(1,2-dicarboxyethyl)-AMP + GDP + phosphate + 2 H(+) [RHEA:15753]
Step 2 of 2: adenylosuccinate lyase (EC 4.3.2.2). Genes: YLM1_1839 (A0A126R2X0)
  (2S)-2-[5-amino-1-(5-phospho-beta-D-ribosyl)imidazole-4-carboxamido]succinate = 5-amino-1-(5-phospho-beta-D-ribosyl)imidazole-4-carboxamide + fumarate [RHEA:23920]
  N(6)-(1,2-dicarboxyethyl)-AMP = fumarate + AMP [RHEA:16853]
